Organism: Glossina morsitans morsitans. Proteins placed by automatic annotation (unreviewed entries).

Sub-pathway: L-serine from 3-phospho-D-glycerate
Step 2 of 3: phosphoserine transaminase (EC 2.6.1.52). Genes: D3TLH6
  O-phospho-L-serine + 2-oxoglutarate = 3-phosphooxypyruvate + L-glutamate [RHEA:14329]
  4-(phosphooxy)-L-threonine + 2-oxoglutarate = (R)-3-hydroxy-2-oxo-4-phosphooxybutanoate + L-glutamate [RHEA:16573]

Not placed at a step:
Other members. Genes: D3TSE0, GMOY006775 (A0A1D6UMY8), GMOY009597 (A0A1D6UNB1)

Pathway: L-serine biosynthesis (amino-acid biosynthesis) in Glossina morsitans morsitans.
